Organism: Flagellatimonas centrodinii R2A-3, genome GCF_016918765.2 (Gammaproteobacteria); 2 of 5 orthologous groups of one pathway present.

- XapA, Purine nucleoside phosphorylase (COG0005; EC 2.4.2.1): JN531_RS15850 (WP_228349824.1, 249 aa)
  (1) a purine D-ribonucleoside + phosphate = a purine nucleobase + alpha-D-ribose 1-phosphate. (2) a purine 2'-deoxy-D-ribonucleoside + phosphate = a purine nucleobase + 2-deoxy-alpha-D-ribose 1-phosphate
- HptA, Hypoxanthine-guanine phosphoribosyltransferase (COG0634; EC 2.4.2.8): JN531_RS15855 (WP_228349825.1, 187 aa)
  IMP + diphosphate = hypoxanthine + 5-phospho-alpha-D-ribose 1-diphosphate
Not found in this genome: DeoD (COG0813), Apt (COG0503), Hpt1 (COG2236)

Pathway or system: Purine salvage.
